Organism: Arabidopsis thaliana
Source: MapMan bin assignment (Mercator4 X4, Ensembl Plants 39)

Genes assigned to this bin (2):
- ATR2 (P450 reductase 2)
- ATR1 (P450 reductase 1)

MapMan bin: Enzyme classification > EC_1 oxidoreductases > EC_1 > 6 oxidoreductase acting on NADH or NADPH
Identifier: 50.1.6
Parent bin: Enzyme classification > EC_1 oxidoreductases
